Pyridoxal 5'-phosphate biosynthesis in Pisolithus microcarpus 441

Class: Cofactor biosynthesis. Proteins placed by automatic annotation (unreviewed entries).

Member: pyridoxal 5'-phosphate synthase (glutamine hydrolyzing) (EC 4.3.3.6). Genes: PISMIDRAFT_368620 (A0A0C9Z6X5)
  aldehydo-D-ribose 5-phosphate + D-glyceraldehyde 3-phosphate + L-glutamine = pyridoxal 5'-phosphate + L-glutamate + phosphate + 3 H2O + H(+) [RHEA:31507]
